Organism: Gemmobacter megaterium. Proteins placed by automatic annotation (unreviewed entries).

Member: tRNA-guanosine(34) preQ1 transglycosylase (EC 2.4.2.29). Genes: tgt (SAMN05421774_1231, A0A1N7QSL6)
  7-aminomethyl-7-carbaguanine + guanosine(34) in tRNA = 7-aminomethyl-7-carbaguanosine(34) in tRNA + guanine [RHEA:24104]
Member: S-adenosylmethionine:tRNA ribosyltransferase-isomerase (EC 2.4.99.17). Genes: queA (SAMN05421774_104119, A0A1N7NTJ5)
  7-aminomethyl-7-carbaguanosine(34) in tRNA + S-adenosyl-L-methionine = epoxyqueuosine(34) in tRNA + adenine + L-methionine + 2 H(+) [RHEA:32155]

Pathway: tRNA-queuosine biosynthesis (trna modification) in Gemmobacter megaterium.
